DTDP-L-rhamnose biosynthesis in Pelodictyon luteolum DSM 273

Class: Carbohydrate biosynthesis. Proteins placed by automatic annotation (unreviewed entries).

Member: dTDP-4-dehydrorhamnose 3,5-epimerase (EC 5.1.3.13). Genes: Plut_0417 (Q3B5S6)
  dTDP-4-dehydro-6-deoxy-alpha-D-glucose = dTDP-4-dehydro-beta-L-rhamnose [RHEA:16969]
Member: dTDP-4-dehydrorhamnose reductase (EC 1.1.1.133). Genes: Plut_0418 (Q3B5S5)
  dTDP-beta-L-rhamnose + NADP(+) = dTDP-4-dehydro-beta-L-rhamnose + NADPH + H(+) [RHEA:21796]
